Organism: Trichormus variabilis SAG 1403-4b. Proteins placed by automatic annotation (unreviewed entries).

Member: aconitate hydratase (EC 4.2.1.3); 2-methylisocitrate dehydratase (EC 4.2.1.99). Genes: DSM107003_19530 (A0A433UTN4)
  citrate = D-threo-isocitrate [RHEA:10336]
  (2S,3R)-3-hydroxybutane-1,2,3-tricarboxylate = 2-methyl-cis-aconitate + H2O [RHEA:17941]

Pathway: propanoate degradation (organic acid metabolism) in Trichormus variabilis SAG 1403-4b.
